EMBL GEMs Legionella jordanis BL 540: Tyrosine metabolism
Organism: Legionella jordanis BL 540
4 reactions and 3 genes.
The model file names no subsystems; reactions are grouped by the subsystem or pathway that their identifiers have in BiGG, VMH, KEGG or MetaCyc, so a group may be only a fragment of its pathway.

reaction | equation | compartment | EC | gene rule | PMID
34HPPOR: 4 Hydroxyphenylpyruvateoxygen oxidoreductase | 3-(4-Hydroxyphenyl)pyruvate + O2 => CO2 + Homogentisate | cytosol | 1.13.11.27 | WP_058469827.1 | -
HGNTOR: Homogentisateoxygen 1 2 oxidoreductase  decyclizing | O2 + Homogentisate => H+ + 4 Maleylacetoacetate | cytosol | 1.13.11.5 | WP_058470090.1 | -
MACACI: Maleylacetoacetate isomerase | 4 Maleylacetoacetate => 4 Fumarylacetoacetate | cytosol | 5.2.1.2 | WP_058469829.1 | -
FUMAC: Fumarylacetoacetase | H2O + 4 Fumarylacetoacetate => Acetoacetate + Fumarate + H+ | cytosol | 3.7.1.2 | - | -